UMP biosynthesis via salvage pathway in Sulfurisphaera ohwakuensis

Class: Pyrimidine metabolism. Proteins placed by automatic annotation (unreviewed entries).

Sub-pathway: UMP from uracil
Step 1 of 1: uracil phosphoribosyltransferase (EC 2.4.2.9). Genes: upp (D1869_00935, A0A650CDK2)
  UMP + diphosphate = 5-phospho-alpha-D-ribose 1-diphosphate + uracil [RHEA:13017]
